Organism: Citrobacter koseri ATCC BAA-895. Proteins placed by automatic annotation (unreviewed entries).

Sub-pathway: acetyl-CoA from acetate
Step 1 of 2: acetate kinase (EC 2.7.2.1). Genes: ackA (CKO_00498, A8ADU1)
  acetate + ATP = acetyl phosphate + ADP [RHEA:11352]
Step 2 of 2: phosphate acetyltransferase (EC 2.3.1.8). Genes: CKO_00497 (A8ADU0)
  acetyl-CoA + phosphate = acetyl phosphate + CoA [RHEA:19521]

Pathway: acetyl-CoA biosynthesis (metabolic intermediate biosynthesis) in Citrobacter koseri ATCC BAA-895.
